L-proline degradation into L-glutamate in Penicillium subrubescens

Class: Amino-acid degradation. Proteins placed by automatic annotation (unreviewed entries).

Sub-pathway: L-glutamate from L-proline
Step 2 of 2: L-glutamate gamma-semialdehyde dehydrogenase (EC 1.2.1.88). Genes: PENSUB_9287 (A0A1Q5TDA0), PENSUB_2542 (A0A1Q5UHM9), PENSUB_877 (A0A1Q5UMG5)
  L-glutamate 5-semialdehyde + NAD(+) + H2O = L-glutamate + NADH + 2 H(+) [RHEA:30235]
